Type IV secretion system in Thermoproteus tenax Kra 1

Genome GCF_000253055.1 (Crenarchaeota); 1 of 18 orthologous groups present.

- VirB11, Type IV secretion system ATPase VirB11/Archaellum biosynthesis ATPase ArlI/FlaI (COG0630): TTX_RS04625 (WP_052883115.1, 543 aa), TTX_RS05465 (WP_014127029.1, 463 aa), TTX_RS09295 (WP_052883229.1, 343 aa), TTX_RS10735 (WP_231818774.1, 277 aa), TTX_RS10740 (WP_231818776.1, 248 aa)
Not found in this genome: VirB1 (COG6031), VirB2 (COG3838), VirB3 (COG3702), VirB4 (COG3451), VirB5 (COG6032), VirB6 (COG3704), VirB7 (COG6033), VirB8 (COG3736), VirB9 (COG3504), VirB10 (COG2948), VirD2 (COG3843), VirD4 (COG3505), VirJ (COG3946), TraF (COG4959), TrbD (COG5268), TrbF (COG3701), TrbL (COG3846)
